Organism: Haloplanus aerogenes JCM 16430, genome GCF_003856835.1 (Euryarchaeota); 9 of 18 orthologous groups of one pathway present.

- Pgi, Glucose-6-phosphate isomerase (COG0166; EC 5.3.1.9): DU502_RS03400 (WP_121919776.1, 428 aa)
- RbsK, 6-phosphofructokinase, ribokinase family (COG0524; EC 2.7.1.11): DU502_RS09800 (WP_241966760.1, 321 aa), DU502_RS12590 (WP_121920488.1, 335 aa), DU502_RS17010 (WP_158601203.1, 313 aa)
- FbaB, Fructose bisphosphate aldolase, class IA (COG1830; EC 4.1.2.13): DU502_RS05965 (WP_121920899.1, 263 aa), DU502_RS10055 (WP_121919235.1, 270 aa)
- TpiA, Triosephosphate isomerase (COG0149; EC 5.3.1.1): DU502_RS06370 (WP_121920821.1, 214 aa)
- GapA, Glyceraldehyde-3-phosphate dehydrogenase (COG0057; EC 1.2.1.12): DU502_RS00920 (WP_121921139.1, 330 aa), DU502_RS16895 (WP_121921822.1, 339 aa)
- Pgk, 3-phosphoglycerate kinase (COG0126; EC 2.7.2.3): DU502_RS16905 (WP_121921824.1, 402 aa)
- GpmI, Phosphoglycerate mutase, BPG-independent (COG0696; EC 5.4.2.12): DU502_RS14490 (WP_121921465.1, 504 aa)
- Eno, Enolase (COG0148; EC 4.2.1.11): DU502_RS04190 (WP_121919634.1, 423 aa), DU502_RS10445 (WP_121919304.1, 401 aa)
- PykF, Pyruvate kinase (COG0469; EC 2.7.1.40): DU502_RS04775 (WP_121919529.1, 584 aa)
Not found in this genome: Glk (COG0837), Hxk (COG5026), OxdD (COG2140), PfkA (COG0205), Pfk2 (COG4809), Fba (COG0191), Fba1 (COG3588), GpmA (COG0588), ApgM (COG3635)

Pathway or system: Glycolysis.
